UDP-N-acetyl-alpha-D-glucosamine biosynthesis in Halopelagius inordinatus

Class: Nucleotide-sugar biosynthesis. Proteins placed by automatic annotation (unreviewed entries).

Sub-pathway: UDP-N-acetyl-alpha-D-glucosamine from N-acetyl-alpha-D-glucosamine 1-phosphate
Step 1 of 1: UDP-N-acetylglucosamine diphosphorylase (EC 2.7.7.23); glucosamine-1-phosphate N-acetyltransferase (EC 2.3.1.157). Genes: SAMN04488063_2710 (A0A1I2U396)
  N-acetyl-alpha-D-glucosamine 1-phosphate + UTP + H(+) = UDP-N-acetyl-alpha-D-glucosamine + diphosphate [RHEA:13509]
  alpha-D-glucosamine 1-phosphate + acetyl-CoA = N-acetyl-alpha-D-glucosamine 1-phosphate + CoA + H(+) [RHEA:13725]
